GDP-L-fucose biosynthesis via de novo pathway in Sphingorhabdus profundilacus

Class: Nucleotide-sugar biosynthesis. Proteins placed by automatic annotation (unreviewed entries).

Sub-pathway: GDP-L-fucose from GDP-alpha-D-mannose
Step 2 of 2: GDP-L-fucose synthase (EC 1.1.1.271). Genes: fcl (EUU23_12195, A0A6I4M2E8)
  GDP-beta-L-fucose + NADP(+) = GDP-4-dehydro-alpha-D-rhamnose + NADPH + H(+) [RHEA:18885]
